Organism: Chlorella variabilis NC64A
Source: PlantRegMap
Method: promoter scan with the factor's binding motif, no further support

Genes with the motif in their promoter (73):
estExt_fgenesh3_pg.C_190130 estExt_fgenesh3_pg.C_220010 estExt_fgenesh3_pg.C_230068 estExt_fgenesh3_pg.C_260030 estExt_fgenesh3_pg.C_260067 estExt_fgenesh3_pg.C_370016 estExt_fgenesh3_pg.C_40064 estExt_fgenesh3_pg.C_420020 estExt_Genewise1Plus.C_70032 e_gw1.12.61.1 e_gw1.15.87.1 e_gw1.18.258.1 e_gw1.5.171.1 e_gw1.9.320.1 fgenesh3_pg.C_scaffold_25000062 fgenesh3_pg.C_scaffold_3000133 fgenesh3_pg.C_scaffold_6000045 gw1.18.14.1 gw1.20.119.1 gw1.32.74.1 gw1.35.48.1 gw1.37.65.1 gw1.5.202.1 gw1.5.62.1 gw1.6.128.1
IGS.gm_11_00084 IGS.gm_11_00092 IGS.gm_11_00356 IGS.gm_13_00354 IGS.gm_14_00112 IGS.gm_15_00006 IGS.gm_15_00228 IGS.gm_16_00133 IGS.gm_16_00152 IGS.gm_17_00017 IGS.gm_17_00086 IGS.gm_17_00151 IGS.gm_1_00043 IGS.gm_20_00218 IGS.gm_21_00005 IGS.gm_21_00080 IGS.gm_22_00023 IGS.gm_22_00067 IGS.gm_22_00100 IGS.gm_22_00101 IGS.gm_22_00215 IGS.gm_23_00121 IGS.gm_24_00210 IGS.gm_26_00059 IGS.gm_29_00075
IGS.gm_2_00130 IGS.gm_2_00366 IGS.gm_33_00100 IGS.gm_34_00029 IGS.gm_34_00041 IGS.gm_3_00383 IGS.gm_42_00034 IGS.gm_4_00080 IGS.gm_4_00119 IGS.gm_5_00011 IGS.gm_5_00088 IGS.gm_5_00295 IGS.gm_5_00450 IGS.gm_5_00472 IGS.gm_5_00486 IGS.gm_6_00005 IGS.gm_6_00358 IGS.gm_6_00475 IGS.gm_7_00216 IGS.gm_7_00268 IGS.gm_7_00269 IGS.gm_7_00412 IGS.gm_8_00290

Regulon: IGS.gm_8_00085 targets
